EMBL GEMs Pseudorhodobacter ferrugineus DSM 5888: Pyruvate metabolism
Organism: Pseudorhodobacter ferrugineus DSM 5888
9 reactions and 12 genes.
The model file names no subsystems; reactions are grouped by the subsystem or pathway that their identifiers have in BiGG, VMH, KEGG or MetaCyc, so a group may be only a fragment of its pathway.

reaction | equation | compartment | EC | gene rule | PMID
Acetate kinase | Acetate + ATP <=> Acetyl phosphate + ADP | cytosol | 2.7.2.15 | WP_022704566.1 or WP_022705278.1 | -
Phosphotransacetylase | Acetyl-CoA + Phosphate <=> Acetyl phosphate + CoA | cytosol | 2.3.1.8 | WP_028914038.1 | -
Acetyl-CoA synthetase | Acetate + ATP + CoA => Acetyl-CoA + AMP + Diphosphate | cytosol | 6.2.1.1 | WP_022703430.1 or WP_022704451.1 or (WP_022703430.1 and WP_022704843.1) | -
Aldose reductase (acetol) | Acetol + H+ + NADPH => (S)-Propane-1,2-diol + NADP+ | cytosol | - | - | -
Lactate racemase | L-Lactate <=> D-Lactate | cytosol | 5.1.2.1 | - | -
D-Lactaldehyde NAD+ oxidoreductase (glutathione-formylating) | Reduced glutathione + D-Lactaldehyde + NAD+ <=> H+ + (R)-S-Lactoylglutathione + NADH | cytosol | - | WP_028913720.1 | -
Oxaloacetate decarboxylase | H+ + Oxaloacetate => CO2 + Pyruvate | cytosol | 4.1.1.3 | WP_022703887.1 | -
Alcohol dehydrogenase  reverse rxn  acetaldehyde   ethanol | Acetaldehyde + H+ + NADH => Ethanol + NAD+ | cytosol | 1.1.1.71 | WP_022702498.1 or WP_022702904.1 or WP_022705552.1 | -
Alcohol dehydrogenase (ethanol) | Ethanol + NAD+ <=> Acetaldehyde + H+ + NADH | cytosol | 1.1.1.71 | WP_022702498.1 or WP_022702904.1 or WP_022704029.1 or WP_022705552.1 or WP_028913720.1 | -

Genes: WP_022704566.1, WP_022705278.1, WP_022703430.1, WP_022704451.1, WP_022704843.1, WP_022702498.1, WP_022702904.1, WP_022705552.1, WP_022704029.1, WP_028913720.1, WP_022703887.1, WP_028914038.1